Organism: Emergomyces pasteurianus Ep9510. Proteins placed by automatic annotation (unreviewed entries).

Sub-pathway: glutathione from L-cysteine and L-glutamate
Step 1 of 2: glutamate--cysteine ligase (EC 6.3.2.2). Genes: AJ78_04583 (A0A1J9PGL0)
  L-cysteine + L-glutamate + ATP = gamma-L-glutamyl-L-cysteine + ADP + phosphate + H(+) [RHEA:13285]
Step 2 of 2: glutathione synthase (EC 6.3.2.3). Genes: AJ78_04231 (A0A1J9QHV3)
  gamma-L-glutamyl-L-cysteine + glycine + ATP = glutathione + ADP + phosphate + H(+) [RHEA:13557]

Not placed at a step:
Other members. Genes: AJ78_01315 (A0A1J9QS37)

Pathway: glutathione biosynthesis (sulfur metabolism) in Emergomyces pasteurianus Ep9510.
